N-acetylmuramate degradation in Roseofilum reptotaenium AO1-A

Class: Amino-sugar metabolism. Proteins placed by automatic annotation (unreviewed entries).

Member: N-acetylmuramic acid 6-phosphate etherase (EC 4.2.1.126). Genes: murQ (BI308_17750, A0A1L9QNJ0)
  N-acetyl-D-muramate 6-phosphate + H2O = N-acetyl-D-glucosamine 6-phosphate + (R)-lactate [RHEA:26410]
